# Zeatin biosynthesis - Rhododendron vialii
KEGG pathway rvl00908
Organism: Rhododendron vialii (Eukaryotes > Plants > Eudicots > Heath family)
Derived from the reference map by orthology, which does not show that the pathway is active here.
Class: Metabolism > Metabolism of terpenoids and polyketides

[Reactions]
Dimethylallyl diphosphate + tRNA => tRNA containing 6-isopentenyladenosine. Dimethylallyl diphosphate + tRNA adenine <=> Diphosphate + tRNA containing 6-isopentenyladenosine (R01122, EC 2.5.1.75). Catalysed by tRNA dimethylallyltransferase: 131330567, 131331545.
UDP-glucose + cis-Zeatin => O-beta-D-Glucopyranosyl-cis-zeatin + UDP. UDP-glucose + cis-Zeatin <=> UDP + O-beta-D-Glucopyranosyl-cis-zeatin (R07260, EC 2.4.1.215). Catalysed by cis-zeatin O-glucosyltransferase: 131299544, 131299545, 131319225, 131324289, 131324292, 131324312, 131324313, 131324314, 131324315, 131324316, 131324317, 131324318.
Dimethylallyl diphosphate + AMP => N6-(delta2-Isopentenyl)-adenosine 5'-monophosphate. Dimethylallyl diphosphate + AMP <=> Diphosphate + N6-(delta2-Isopentenyl)-adenosine 5'-monophosphate (R04038, EC 2.5.1.27). Catalysed by adenylate dimethylallyltransferase (cytokinin synthase): 131300899, 131309761, 131315194, 131321665, 131325688.
N6-(delta2-Isopentenyl)-adenosine 5'-monophosphate => trans-Zeatin riboside monophosphate. N6-(delta2-Isopentenyl)-adenosine 5'-monophosphate + [Reduced NADPH---hemoprotein reductase] + Oxygen <=> trans-Zeatin riboside monophosphate + [Oxidized NADPH---hemoprotein reductase] + H2O (R08055). Catalysed by cytokinin trans-hydroxylase: 131304630, 131336441.
Dihydrozeatin + UDP-glucose => UDP + Dihydrozeatin-O-glucoside. Dihydrozeatin + UDP-glucose <=> Dihydrozeatin-O-glucoside + UDP (R08076, EC 2.4.1.-). Catalysed by UDP-glucosyltransferase 73C: 131319073, 131319436, 131319554, 131321104, 131324693, 131324694.
N6-(Delta2-Isopentenyl)-adenine => 3-Methyl-2-butenal + Adenine. N6-(Delta2-Isopentenyl)-adenine + H2O + Acceptor <=> Adenine + 3-Methyl-2-butenal + Reduced acceptor (R05708, EC 1.5.99.12). Catalysed by cytokinin dehydrogenase: 131318584, 131318604, 131320066, 131330979, 131334711.
Dimethylallyl diphosphate + ATP => Isopentenyladenosine-5'-triphosphate. Dimethylallyl diphosphate + ATP <=> Isopentenyladenosine-5'-triphosphate + Diphosphate (R08051, EC 2.5.1.112). Catalysed by adenylate dimethylallyltransferase (cytokinin synthase): 131300899, 131309761, 131315194, 131321665, 131325688.
Isopentenyladenosine-5'-triphosphate => trans-Zeatin riboside triphosphate. Isopentenyladenosine-5'-triphosphate + [Reduced NADPH---hemoprotein reductase] + Oxygen <=> trans-Zeatin riboside triphosphate + [Oxidized NADPH---hemoprotein reductase] + H2O (R08053). Catalysed by cytokinin trans-hydroxylase: 131304630, 131336441.
Isopentenyladenosine-5'-diphosphate => trans-Zeatin riboside diphosphate. Isopentenyladenosine-5'-diphosphate + [Reduced NADPH---hemoprotein reductase] + Oxygen <=> trans-Zeatin riboside diphosphate + [Oxidized NADPH---hemoprotein reductase] + H2O (R08054). Catalysed by cytokinin trans-hydroxylase: 131304630, 131336441.
Dimethylallyl diphosphate + ADP => Isopentenyladenosine-5'-diphosphate. Dimethylallyl diphosphate + ADP <=> Isopentenyladenosine-5'-diphosphate + Diphosphate (R08052, EC 2.5.1.112). Catalysed by adenylate dimethylallyltransferase (cytokinin synthase): 131300899, 131309761, 131315194, 131321665, 131325688.
